L-threonine biosynthesis in Phaeodactylum tricornutum CCAP 1055/1

Class: Amino-acid biosynthesis. Proteins placed by automatic annotation (unreviewed entries).

Sub-pathway: L-threonine from L-aspartate
Step 1 of 5: aspartate kinase (EC 2.7.2.4). Genes: PHATRDRAFT_47956 (B7G5H9)
  L-aspartate + ATP = 4-phospho-L-aspartate + ADP [RHEA:23776]
Step 1 of 5: aspartate kinase (EC 2.7.2.4); homoserine dehydrogenase (EC 1.1.1.3). Genes: PHATRDRAFT_22113 (B7G5P2)
  L-aspartate + ATP = 4-phospho-L-aspartate + ADP [RHEA:23776]
  L-homoserine + NADP(+) = L-aspartate 4-semialdehyde + NADPH + H(+) [RHEA:15761]
Step 2 of 5: aspartate-semialdehyde dehydrogenase (EC 1.2.1.11). Genes: PHATRDRAFT_10757 (B7FUX7)
  L-aspartate 4-semialdehyde + phosphate + NADP(+) = 4-phospho-L-aspartate + NADPH + H(+) [RHEA:24284]
Step 3 of 5: homoserine dehydrogenase (EC 1.1.1.3). Genes: PHATRDRAFT_26813 (B7FWT4), PHATRDRAFT_48694 (B7G7E3)
  L-homoserine + NADP(+) = L-aspartate 4-semialdehyde + NADPH + H(+) [RHEA:15761]
Step 4 of 5: homoserine kinase (EC 2.7.1.39). Genes: PHATRDRAFT_46461 (B7G1B0)
  L-homoserine + ATP = O-phospho-L-homoserine + ADP + H(+) [RHEA:13985]
